# Coenzyme metabolism > coenzyme A biosynthesis

Organism: Chenopodium quinoa
Source: MapMan bin assignment (MapMan store resource 546)

Coenzyme metabolism > coenzyme A biosynthesis > pantothenate biosynthesis (4):
- aur62022619-ra
- aur62004413-ra
- aur62008875-ra
- aur62031834-ra

Coenzyme metabolism > coenzyme A biosynthesis > pantothenate kinase (4):
- aur62005393-ra
- aur62008203-ra
- aur62014055-ra
- aur62030956-ra

Coenzyme metabolism > coenzyme A biosynthesis > phosphopantothenoylcysteine synthetase (2):
aur62027853-ra, aur62019012-ra

Coenzyme metabolism > coenzyme A biosynthesis > phosphopantothenoylcysteine decarboxylase (3):
- aur62037675-ra
- aur62011542-ra
- aur62016361-ra

Coenzyme metabolism > coenzyme A biosynthesis > phosphopantetheine adenylyl transferase (2):
aur62004070-ra, aur62007583-ra

Coenzyme metabolism > coenzyme A biosynthesis > dephospho-coenzyme A kinase (2):
aur62022186-ra aur62031891-ra

Identifier: 7.4
Parent bin: Coenzyme metabolism
Child terms with annotated genes: Coenzyme metabolism > coenzyme A biosynthesis > pantothenate biosynthesis (4); Coenzyme metabolism > coenzyme A biosynthesis > pantothenate kinase (4); Coenzyme metabolism > coenzyme A biosynthesis > phosphopantothenoylcysteine synthetase (2); Coenzyme metabolism > coenzyme A biosynthesis > phosphopantothenoylcysteine decarboxylase (3); Coenzyme metabolism > coenzyme A biosynthesis > phosphopantetheine adenylyl transferase (2); Coenzyme metabolism > coenzyme A biosynthesis > dephospho-coenzyme A kinase (2)
